# Base excision repair - Durio zibethinus (durian)
KEGG pathway dzi03410
Organism: Durio zibethinus (durian) (Eukaryotes > Plants > Eudicots > Mallow family)
The steps and any description are KEGG's general ones. This genome's genes are matched to them by orthology.
Class: Genetic Information Processing > Replication and repair

[Genes]
* ARP (111294536): DNA-(apurinic or apyrimidinic site) lyase, chloroplastic isoform X1 [K01142; EC 3.1.11.2]
* 111276659: uncharacterized protein LOC111276659 [K01246; EC 3.2.2.20]
* 111281358: uncharacterized protein LOC111281358 [K01246; EC 3.2.2.20]
* 111286207: uncharacterized protein LOC111286207 [K01246; EC 3.2.2.20]
* 111288482: uncharacterized protein LOC111288482 [K01246; EC 3.2.2.20]
* 111299364: uncharacterized protein LOC111299364 isoform X1 [K01246; EC 3.2.2.20]
* 111302892: uncharacterized protein LOC111302892 [K01246; EC 3.2.2.20]
* 111312678: uncharacterized protein LOC111312678 [K01246; EC 3.2.2.20]
* 111315377: uncharacterized protein LOC111315377 [K01246; EC 3.2.2.20]
* 111317734: uncharacterized protein LOC111317734 [K01246; EC 3.2.2.20]
* 111300789: DNA-3-methyladenine glycosylase 1 [K01247; EC 3.2.2.21]
* 111300903: probable DNA-3-methyladenine glycosylase 2 isoform X1 [K01247; EC 3.2.2.21]
* 111312725: uncharacterized protein LOC111312725 isoform X1 [K01247; EC 3.2.2.21]
* 111315076: uncharacterized protein LOC111315076 [K01247; EC 3.2.2.21]
* 111316241: DNA-3-methyladenine glycosylase 1-like [K01247; EC 3.2.2.21]
* 111285079: DNA polymerase epsilon catalytic subunit A-like isoform X1 [K02324; EC 2.7.7.7]
* DPB2 (111285772): DNA polymerase epsilon subunit B isoform X1 [K02325; EC 2.7.7.7]
* NF-YB11 (111285822): DNA polymerase epsilon subunit 3 [K02326; EC 2.7.7.7]
* 111287624: DNA polymerase delta catalytic subunit-like isoform X1 [K02327; EC 2.7.7.7]
* POLGAMMA2 (111275695): DNA polymerase I A, chloroplastic/mitochondrial isoform X1 [K02335; EC 2.7.7.7]
* POLD3 (111275940): DNA polymerase delta subunit 3 [K03504]
* POLD4 (111295089): DNA polymerase delta subunit 4 [K03505]
* 111286385: DNA polymerase epsilon subunit C [K03506; EC 2.7.7.7]
* POL{LAMBDA} (111282719): DNA polymerase lambda isoform X1 [K03512; EC 2.7.7.7, 4.2.99.-]
* 111314476: adenine DNA glycosylase [K03575; EC 3.2.2.31]
* 111287386: uracil-DNA glycosylase, mitochondrial-like [K03648; EC 3.2.2.27]
* 111294852: uracil-DNA glycosylase, mitochondrial-like [K03648; EC 3.2.2.27]
* 111317710: uracil-DNA glycosylase, mitochondrial-like [K03648; EC 3.2.2.27]
* 111311592: DNA-3-methyladenine glycosylase [K03652; EC 3.2.2.21]
* OGG1 (111312275): N-glycosylase/DNA lyase OGG1 isoform X1 [K03660; EC 3.2.2.-, 4.2.99.18]
* 111294597: flap endonuclease 1 isoform X1 [K04799; EC 3.1.-.-]
* 111294519: poly(ADP-ribose) glycohydrolase 1 isoform X1 [K07759; EC 3.2.1.143]
* 111275921: polynucleotide 3'-phosphatase ZDP [K08073; EC 3.1.3.32, 2.7.1.78]
* MMH-1 (111274421): LOW QUALITY PROTEIN: formamidopyrimidine-DNA glycosylase-like [K10563; EC 3.2.2.23, 4.2.99.18]
* 111303513: DNA ligase 1-like isoform X1 [K10747; EC 6.5.1.1, 6.5.1.6, 6.5.1.7]
* RFC1 (111310427): replication factor C subunit 1 [K10754]
* RFC2 (111277874): replication factor C subunit 2 [K10755]
* 111276156: replication factor C subunit 3-like [K10756]
* 111316243: uncharacterized protein LOC111316243 [K10756]
* 111283136: putative DNA glycosylase At3g47830 [K10773; EC 3.2.2.-, 4.2.99.18]
* 111291096: uncharacterized protein LOC111291096 isoform X1 [K10773; EC 3.2.2.-, 4.2.99.18]
* 111307795: endonuclease III homolog 1, chloroplastic-like [K10773; EC 3.2.2.-, 4.2.99.18]
* 111302680: LOW QUALITY PROTEIN: poly [ADP-ribose] polymerase 3-like [K10798; EC 2.4.2.-]
* PARP2 (111305056): poly [ADP-ribose] polymerase 2 [K10798, K28005; EC 2.4.2.-, 2.4.2.30]
* 111274348: methyl-CpG-binding domain protein 4 [K10801; EC 3.2.2.-]
* ATXRCC1 (111274493): DNA-repair protein XRCC1 [K10803]
* TDP1 (111278253): tyrosyl-DNA phosphodiesterase 1 [K10862; EC 3.1.4.-]
* 111295225: transcription factor bHLH140-like [K10863; EC 3.6.1.70, 3.6.1.71, 3.6.1.72]
* 111310664: transcription factor bHLH140-like [K10863; EC 3.6.1.70, 3.6.1.71, 3.6.1.72]
* 111283715: poly [ADP-ribose] polymerase 1-like [K24070; EC 2.4.2.30]
* 111305272: poly [ADP-ribose] polymerase 1-like isoform X1 [K24070; EC 2.4.2.30]
